One subsystem of Hypericibacter-adhaerens (paromita98/RECONSTRUCTION-OF-GENOME-SCALE-METABOLIC-MODEL), a genome-scale metabolic model of Hypericibacter adhaerens: 18 reactions and 3 genes.

1. glycine:oxygen oxidoreductase (deaminating), EC 1.4.3.3
   H2O + O2 + Glycine => H2O2 + Glyoxalate + NH3  (cytosol)
   Genes: NZ_CP042582_1_3078479_3077256
   KEGG R00366; MetaNetX MNXR100352

2. lysine racemase, EC 5.1.1.10, 5.1.1.5
   L-Lysine <=> D-Lysine  (cytosol)
   KEGG R00460; MetaNetX MNXR101263

3. L-Pipecolate:NAD+ 2-oxidoreductase, EC 1.5.1.49, 1.5.1.1
   NAD + L-Pipecolate => 2 H+ + NADH + delta1-Piperideine-2-carboxylate  (cytosol)
   KEGG R02201; MetaNetX MNXR94712

4. L-Pipecolate:NADP+ 2-oxidoreductase, EC 1.5.1.49, 1.5.1.1
   NADP + L-Pipecolate => 2 H+ + NADPH + delta1-Piperideine-2-carboxylate  (cytosol)
   KEGG R02203; MetaNetX MNXR94711

5. L-Pipecolate:oxygen 1,6-oxidoreductase, EC 1.5.3.7
   O2 + L-Pipecolate => H+ + H2O2 + delta1-Piperideine-6-L-carboxylate  (cytosol)
   KEGG R02204; MetaNetX MNXR107370

6. D-Ornithine:oxygen oxidoreductase (deaminating), EC 1.4.3.3
   H2O + O2 + D-Ornithine => H2O2 + NH3 + 2-Oxo-5-aminovalerate  (cytosol)
   Genes: NZ_CP042582_1_3078479_3077256
   KEGG R02457; MetaNetX MNXR97759

7. D-Proline:oxygen oxidoreductase (deaminating), EC 1.4.3.3
   O2 + D-Proline => H+ + H2O2 + 1-Pyrroline-2-carboxylate  (cytosol)
   Genes: NZ_CP042582_1_3078479_3077256
   KEGG R02894; MetaNetX MNXR107807

8. L-proline:NAD+ 2-oxidoreductase, EC 1.5.1.49, 1.5.1.1
   2 H+ + NADH + 1-Pyrroline-2-carboxylate => NAD + L-Proline  (cytosol)
   KEGG R01246; MetaNetX MNXR106883

9. L-proline:NADP+ 2-oxidoreductase, EC 1.5.1.49, 1.5.1.1
   2 H+ + NADPH + 1-Pyrroline-2-carboxylate => NADP + L-Proline  (cytosol)
   KEGG R01249; MetaNetX MNXR106884

10. D-Arginine:oxygen oxidoreductase (deaminating), EC 1.4.3.3
   H2O + O2 + D-Arginine => H2O2 + NH3 + 2-Oxo-5-guanidinopentanoate  (cytosol)
   Genes: NZ_CP042582_1_3078479_3077256
   KEGG R02923; MetaNetX MNXR97150

11. L-2-Aminoadipate-6-semialdehyde:NAD(P)+ 6-oxidoreductase, EC 1.2.1.31
   PPi + alpha-Aminoadipoyl-C6-AMP => ATP + L-2-Aminoadipate  (cytosol)
   Genes: NZ_CP042582_1_5031682_5033133
   KEGG R03098; MetaNetX MNXR107947

12. L-2-Aminoadipate:2-oxoglutarate aminotransferase, EC 2.6.1.39
   2-Oxoglutarate + L-2-Aminoadipate <=> L-Glutamate + 2-Oxoadipate  (cytosol)
   Genes: NZ_CP042582_1_962494_961328
   KEGG R01939; MetaNetX MNXR95160

13. L-2-Aminoadipate-6-semialdehyde:NAD+ 6-oxidoreductase, EC 1.2.1.31
   H2O + NAD + 2-Aminoadipate 6-semialdehyde <=> 2 H+ + NADH + L-2-Aminoadipate  (cytosol)
   Genes: NZ_CP042582_1_5031682_5033133
   KEGG R03102; MetaNetX MNXR95158

14. L-2-Aminoadipate-6-semialdehyde:NADP+ 6-oxidoreductase, EC 1.2.1.31
   H2O + NADP + 2-Aminoadipate 6-semialdehyde <=> 2 H+ + NADPH + L-2-Aminoadipate  (cytosol)
   Genes: NZ_CP042582_1_5031682_5033133
   KEGG R03103; MetaNetX MNXR107948

15. cis-4-Hydroxy-D-proline:oxygen oxidoreductase (deaminating), EC 1.4.3.3
   O2 + cis-4-Hydroxy-D-proline => H+ + H2O2 + 1-Pyrroline-4-hydroxy-2-carboxylate  (cytosol)
   Genes: NZ_CP042582_1_3078479_3077256
   KEGG R04221; MetaNetX MNXR108742

16. D-alanine:oxygen oxidoreductase (deaminating), EC 1.4.3.3
   H2O + O2 + D-Alanine => Pyruvate + H2O2 + NH3  (cytosol)
   Genes: NZ_CP042582_1_3078479_3077256
   KEGG R05861; MetaNetX MNXR97134

17. cephalosporin C:oxygen oxidoreductase (deaminating), EC 1.4.3.3
   H2O + O2 + Cephalosporin C => H2O2 + NH3 + 7-(5-Carboxyl-5-oxopentanyl)aminocephalosporinate  (cytosol)
   Genes: NZ_CP042582_1_3078479_3077256
   KEGG R07400; MetaNetX MNXR111049

18. D-Amino-acid:oxygen oxidoreductase (deaminating), EC 1.4.3.3
   H2O + H+ + O2 + D-Amino acid => H2O2 + NH3 + 2-Oxo acid  (cytosol)
   Genes: NZ_CP042582_1_3078479_3077256
   KEGG R01340; MetaNetX MNXR106934

Genes: NZ_CP042582_1_3078479_3077256, NZ_CP042582_1_962494_961328, NZ_CP042582_1_5031682_5033133

Subsystem: L-lysine degradation V